MapMan bin: Protein biosynthesis > organelle machinery > peptide deformylation > formylmethionine deformylase (PDF)
Species: Oryza sativa Kitaake
Database: MapMan bin assignment (PLAZA 5.0)
Identifier: 17.7.6.1
Parent bin: Protein biosynthesis > organelle machinery > peptide deformylation

Genes assigned to this bin (3):
- OsKitaake01g207700
- OsKitaake01g255201
- OsKitaake01g255800
